Menaquinone biosynthesis in Mycoavidus cysteinexigens B1EB

Genome GCF_003966915.1 (Betaproteobacteria); 2 of 12 orthologous groups present.

- MenE/FadK, O-succinylbenzoic acid-CoA ligase (COG0318; EC 6.2.1.26): MCB1EB_RS10525 (WP_045364454.1, 557 aa), MCB1EB_RS11060 (WP_232034113.1, 553 aa)
- FadM, 1,4-dihydroxy-2-naphthoyl-CoA hydrolase (COG0824; EC 3.1.2.28): MCB1EB_RS06080 (WP_174232248.1, 145 aa)
Not found in this genome: MenF (COG1169), MenD (COG1165), MenH (COG0596), MenC (COG1441), MenB (COG0447), MenA (COG1575), MqnA (COG1427), Add (COG1816), MtnN (COG0775), MqnD (COG2107)
